One subsystem of EMBL GEMs Halomonas subterranea CGMCC 1 6495, a genome-scale metabolic model of Halomonas subterranea CGMCC 1 6495: 3 reactions and 2 genes.
The model file names no subsystems; reactions are grouped by the subsystem or pathway that their identifiers have in BiGG, VMH, KEGG or MetaCyc, so a group may be only a fragment of its pathway.

1. Fatty acid  CoA ligase  hexadecanoate, EC 6.2.1.3
   ATP + CoA + Hexadecanoate (n-C16:0) -> AMP + Palmitoyl-CoA (n-C16:0CoA) + Diphosphate  (cytosol)
   Genes: WP_092824323.1 or WP_092825140.1

2. Fatty acid  CoA ligase  hexadecenoate
   ATP + CoA + Hexadecenoate (n-C16:1) -> AMP + Hexadecenoyl-CoA (n-C16:1CoA) + Diphosphate  (cytosol)
   Genes: WP_092824323.1 or WP_092825140.1

3. Fatty acid  CoA ligase  octadecenoate
   ATP + CoA + Octadecenoate (n-C18:1) -> AMP + Octadecenoyl-CoA (n-C18:1CoA) + Diphosphate  (cytosol)
   Genes: WP_092824323.1 or WP_092825140.1

Genes: WP_092824323.1, WP_092825140.1

Subsystem: Fatty acid activation